A KEGG organism pathway
Organism: Alicycliphilus denitrificans BC (Prokaryotes > Bacteria > Betaproteobacteria > Alicycliphilus)
Projected from a reference pathway through KEGG orthologs, so not all of it need apply to this organism.

Reactions
  Succinate semialdehyde => Succinate. Succinate semialdehyde + NAD+ + H2O <=> Succinate + NADH + H+ (R00713, EC 1.2.1.16). Catalysed by succinate-semialdehyde dehydrogenase / glutarate-semialdehyde dehydrogenase: Alide_0272, Alide_2764, Alide_1110.
  Succinate semialdehyde => Succinate. Succinate semialdehyde + NADP+ + H2O <=> Succinate + NADPH + H+ (R00714, EC 1.2.1.16, 1.2.1.79). Catalysed by succinate-semialdehyde dehydrogenase / glutarate-semialdehyde dehydrogenase: Alide_0272, Alide_2764, Alide_1110.
  L-Glutamate <=> Ammonia + 2-Oxoglutarate. L-Glutamate + NAD+ + H2O <=> 2-Oxoglutarate + Ammonia + NADH + H+ (R00243, EC 1.4.1.3). Catalysed by glutamate dehydrogenase (NAD(P)+): Alide_0201.
  L-Glutamate <=> Ammonia + 2-Oxoglutarate. L-Glutamate + NADP+ + H2O <=> 2-Oxoglutarate + Ammonia + NADPH + H+ (R00248, EC 1.4.1.13, 1.4.1.3, 1.4.1.4). Catalysed by glutamate dehydrogenase (NAD(P)+): Alide_0201; glutamate dehydrogenase (NADP+): Alide_1063; glutamate synthase (NADPH) large chain: Alide_0854; glutamate synthase (NADPH) small chain: Alide_0855.
  L-Glutamine + 2-Oxoglutarate => L-Glutamate. 2 L-Glutamate + NADP+ <=> L-Glutamine + 2-Oxoglutarate + NADPH + H+ (R00114, EC 1.4.1.13). Catalysed by glutamate synthase (NADPH) large chain: Alide_0854; glutamate synthase (NADPH) small chain: Alide_0855.
  L-Glutamate => L-Glutamine. ATP + L-Glutamate + Ammonia <=> ADP + Orthophosphate + L-Glutamine (R00253, EC 6.3.1.2). Catalysed by glutamine synthetase: Alide_3018.
  L-Glutamine => Ammonia + L-Glutamate. L-Glutamine + H2O <=> L-Glutamate + Ammonia (R00256, EC 3.5.1.2, 6.3.5.5). Catalysed by glutaminase: Alide_1880; carbamoyl-phosphate synthase large subunit: Alide_2504; carbamoyl-phosphate synthase small subunit: Alide_2505.
  L-Glutamine => Carbamoyl phosphate. 2 ATP + L-Glutamine + HCO3- + H2O <=> 2 ADP + Orthophosphate + L-Glutamate + Carbamoyl phosphate (R00575, EC 6.3.5.5). Catalysed by carbamoyl-phosphate synthase large subunit: Alide_2504; carbamoyl-phosphate synthase small subunit: Alide_2505.
  L-Glutamine => D-Glucosamine 6-phosphate. L-Glutamine + D-Fructose 6-phosphate <=> L-Glutamate + D-Glucosamine 6-phosphate (R00768, EC 2.6.1.16). Catalysed by glutamine---fructose-6-phosphate transaminase (isomerizing): Alide_0721.
  L-Glutamine => 5-Phosphoribosylamine. 5-Phosphoribosylamine + Diphosphate + L-Glutamate <=> L-Glutamine + 5-Phospho-alpha-D-ribose 1-diphosphate + H2O (R01072, EC 2.4.2.14). Catalysed by amidophosphoribosyltransferase: Alide_1513.
  (S)-1-Pyrroline-5-carboxylate <=> L-Glutamate. (S)-1-Pyrroline-5-carboxylate + NAD+ + 2 H2O <=> L-Glutamate + NADH + H+ (R00707, EC 1.2.1.88). Catalysed by RHH-type transcriptional regulator, proline utilization regulon repressor / proline dehydrogenase / delta 1-pyrroline-5-carboxylate dehydrogenase: Alide_1775.
  (S)-1-Pyrroline-5-carboxylate <=> L-Glutamate. (S)-1-Pyrroline-5-carboxylate + NADP+ + 2 H2O <=> L-Glutamate + NADPH + H+ (R00708, EC 1.2.1.88). Catalysed by RHH-type transcriptional regulator, proline utilization regulon repressor / proline dehydrogenase / delta 1-pyrroline-5-carboxylate dehydrogenase: Alide_1775.
  L-Alanine <=> Pyruvate. L-Alanine + 2-Oxoglutarate <=> Pyruvate + L-Glutamate (R00258, EC 2.6.1.2). Catalysed by alanine-synthesizing transaminase: Alide_3273.
  L-Aspartate <=> Oxaloacetate. L-Aspartate + 2-Oxoglutarate <=> Oxaloacetate + L-Glutamate (R00355, EC 2.6.1.1). Catalysed by aspartate aminotransferase: Alide_0996, Alide_1731.
  L-Aspartate => Oxaloacetate. L-Aspartate + H2O + Oxygen <=> Oxaloacetate + Ammonia + Hydrogen peroxide (R00357, EC 1.4.3.16). Catalysed by L-aspartate oxidase: Alide_3420.
  L-Asparagine => L-Aspartate. L-Asparagine + H2O <=> L-Aspartate + Ammonia (R00485, EC 3.5.1.1). Catalysed by L-asparaginase: Alide_3217, Alide_2631; L-asparaginase / beta-aspartyl-peptidase: Alide_4414.
  L-Aspartate => Fumarate. L-Aspartate <=> Fumarate + Ammonia (R00490, EC 4.3.1.1). Catalysed by aspartate ammonia-lyase: Alide_2027.
  L-Aspartate <=> D-Aspartate (R00491, EC 5.1.1.13). Catalysed by aspartate racemase: Alide_4407.
  L-Aspartate <=> L-Asparagine. ATP + L-Aspartate + L-Glutamine + H2O <=> AMP + Diphosphate + L-Asparagine + L-Glutamate (R00578, EC 6.3.5.4). Catalysed by asparagine synthase (glutamine-hydrolysing): Alide_0745.
  L-Aspartate => N6-(1,2-Dicarboxyethyl)-AMP. GTP + IMP + L-Aspartate <=> GDP + Orthophosphate + N6-(1,2-Dicarboxyethyl)-AMP (R01135, EC 6.3.4.4). Catalysed by adenylosuccinate synthase: Alide_3026.
  N6-(1,2-Dicarboxyethyl)-AMP => Fumarate. N6-(1,2-Dicarboxyethyl)-AMP <=> Fumarate + AMP (R01083, EC 4.3.2.2). Catalysed by adenylosuccinate lyase: Alide_4247.
  L-Aspartate => N-Carbamoyl-L-aspartate. Carbamoyl phosphate + L-Aspartate <=> Orthophosphate + N-Carbamoyl-L-aspartate (R01397, EC 2.1.3.2). Catalysed by aspartate carbamoyltransferase catalytic subunit: Alide_3625.
  L-Aspartate => N-(L-Arginino)succinate. ATP + L-Citrulline + L-Aspartate <=> AMP + Diphosphate + N-(L-Arginino)succinate (R01954, EC 6.3.4.5). Catalysed by argininosuccinate synthase: Alide_1506.
  N-(L-Arginino)succinate => Fumarate. N-(L-Arginino)succinate <=> Fumarate + L-Arginine (R01086, EC 4.3.2.1). Catalysed by argininosuccinate lyase: Alide_3223.

Compounds on the reference map, across all species
Ammonia; Pyruvate; L-Glutamate; 2-Oxoglutarate; Oxaloacetate; L-Alanine; Succinate; L-Aspartate; L-Glutamine; Fumarate; L-Asparagine; Carbamoyl phosphate; Succinate semialdehyde; 4-Aminobutanoate; D-Glucosamine 6-phosphate; D-Aspartate; N-Carbamoyl-L-aspartate; 2-Oxoglutaramate; N-Acetyl-L-aspartate; 2-Oxosuccinamate; 5-Phosphoribosylamine; N-(L-Arginino)succinate; N6-(1,2-Dicarboxyethyl)-AMP; (S)-1-Pyrroline-5-carboxylate

Name of this pathway: Alanine, aspartate and glutamate metabolism - Alicycliphilus denitrificans BC
KEGG pathway adn00250
Class: Metabolism > Amino acid metabolism
